# Nitrotoluene degradation - Allostella vacuolata
KEGG pathway svc00633
Organism: Allostella vacuolata (Prokaryotes > Bacteria > Alphaproteobacteria > Allostella)
The steps and any description are KEGG's general ones. This genome's genes are matched to them by orthology.
Class: Metabolism > Xenobiotics biodegradation and metabolism

Reactions:
* Trinitrotoluene => 4-Hydroxylamino-2,6-dinitrotoluene. Trinitrotoluene + 2 NADPH + 2 H+ <=> 4-Hydroxylamino-2,6-dinitrotoluene + 2 NADP+ + H2O (R08014, EC 1.-.-.-). Catalysed by N-ethylmaleimide reductase: STVA_17330.
* Trinitrotoluene => 4-Hydroxylamino-2,6-dinitrotoluene. Trinitrotoluene + 2 NADH + 2 H+ <=> 4-Hydroxylamino-2,6-dinitrotoluene + 2 NAD+ + H2O (R08017, EC 1.-.-.-). Catalysed by N-ethylmaleimide reductase: STVA_17330.
* Trinitrotoluene => 2-Hydroxylamino-4,6-dinitrotoluene. Trinitrotoluene + 2 NADH + 2 H+ <=> 2-Hydroxylamino-4,6-dinitrotoluene + 2 NAD+ + H2O (R08042, EC 1.-.-.-). Catalysed by N-ethylmaleimide reductase: STVA_17330.
